AGORA2 Fusicatenibacter saccharivorans ERR1022307: genome-scale metabolic model of Fusicatenibacter saccharivorans ERR1022307 (version 2.01)
AGORA2 reconstructs the metabolism of human-associated microbes: drafts from KBase/ModelSEED refined with the DEMETER pipeline (Heinken et al. 2023, PMID 36658342).

The model has 1022 reactions, 947 metabolites and 683 genes. Metabolites by compartment: cytosol 843, extracellular space 104.

Subsystems (reactions, genes):
- Glycerophospholipid metabolism: 160, 25
- Exchange/demand reaction: 114, 121
- Transport, extracellular: 113, 102
- Fatty acid synthesis: 77, 5
- Cell wall biosynthesis: 43, 25
- Nucleotide interconversion: 36, 19
- Glycolysis/gluconeogenesis: 27, 27
- Pyrimidine synthesis: 23, 20
- Vitamin B12 metabolism: 22, 14
- Methionine and cysteine metabolism: 20, 16
- Starch and sucrose metabolism: 20, 27
- Valine, leucine, and isoleucine metabolism: 19, 14
- Pyruvate metabolism: 18, 20
- Peptide metabolism: 18, 3
- Pentose phosphate pathway: 16, 21
- Arginine and proline metabolism: 15, 19
- Citric acid cycle: 15, 9
- NAD metabolism: 15, 11
- Terpenoid backbone biosynthesis: 14, 10
- Folate metabolism: 13, 10
- Ubiquinone and other terpenoid-quinone biosynthesis: 13, 0
- Fructose and mannose metabolism: 12, 14
- Aminosugar metabolism: 11, 11
- Purine synthesis: 11, 10
- Glycine, serine, alanine, and threonine metabolism: 11, 13
- Histidine metabolism: 11, 12
- Pentose and glucuronate interconversions: 10, 7
- Phenylalanine metabolism: 10, 12
- Purine catabolism: 8, 5
- CoA synthesis: 8, 7
- Thiamine metabolism: 8, 8
- Tryptophan metabolism: 8, 7
- Vitamin B6 metabolism: 7, 6
- Alanine and aspartate metabolism: 7, 7
- Plant polysaccharide degradation: 7, 10
- Lysine metabolism: 6, 5
- Pyrimidine catabolism: 6, 8
- Galactose metabolism: 6, 17
- Urea cycle: 5, 4
- Reactions with no subsystem: 5, 10
- Glutamate metabolism: 5, 8
- Nucleotide salvage pathway: 4, 3
- Cholesterol metabolism: 4, 3
- Glyoxylate and dicarboxylate metabolism: 4, 6
- Unassigned: 4, 4
- Beta-alanine metabolism: 3, 1
- Fatty acid oxidation: 3, 4
- Vitamin B2 metabolism: 3, 4
- Propanoate metabolism: 3, 3
- Tyrosine metabolism: 3, 4
- Glutathione metabolism: 2, 3
- Nucleotide sugar metabolism: 2, 3
- Lipopolysaccharide biosynthesis: 2, 4
- Aminobenzoate degradation: 1, 1
- Biotin metabolism: 1, 3
- Benzoate degradation: 1, 1
- Methane metabolism: 1, 3
- Heme synthesis: 1, 1
- tRNA Charging: 1, 1
- Miscellaneous: 1, 0
- Squalene and cholesterol synthesis: 1, 1
- Oxidative phosphorylation: 1, 1
- Selenoamino acid metabolism: 1, 1
- ROS detoxification: 1, 1
- Sulfur metabolism: 1, 1